Photobacterium_phosphoreum_A12_bc58_testmultiplegenomes (TheMEMOLab/SalmonMicrobialGenomeAtlas_SMGA): Tetrahydrobiopterin metabolism
Organism: Photobacterium phosphoreum
3 reactions and 3 genes.

- 6,7-dihydrobiopterin + proton + Nicotinamide adenine dinucleotide - reduced → Nicotinamide adenine dinucleotide + 5,6,7,8-tetrahydrobiopterin in the cytosol. 6, 7-Dihydropteridine Reductase (EC 1.5.1.34), encoded by Photobacterium_phosphoreum_A12_bc58__testmultiplegenomes.RAST.CDS.3524 or Photobacterium_phosphoreum_A12_bc58__testmultiplegenomes.RAST.CDS.4637.
- GTP + Water → 7,8-dihydroneopterin 3-triphosphate(4-) + Formate + proton in the cytosol. GTP Cyclohydrolase I (EC 3.5.4.16), encoded by Photobacterium_phosphoreum_A12_bc58__testmultiplegenomes.RAST.CDS.2216.
- 6,7-dihydrobiopterin + proton + Nicotinamide adenine dinucleotide phosphate - reduced → Nicotinamide adenine dinucleotide phosphate + 5,6,7,8-tetrahydrobiopterin in the cytosol. NADPH:6, 7-Dihydropteridine Oxidoreductase Ec:1.5.1.34, encoded by Photobacterium_phosphoreum_A12_bc58__testmultiplegenomes.RAST.CDS.3524 or Photobacterium_phosphoreum_A12_bc58__testmultiplegenomes.RAST.CDS.4637.